Pathway: Pyrimidine metabolism - Pseudomonas khavaziana
KEGG pathway pkv00240
Organism: Pseudomonas khavaziana (Prokaryotes > Bacteria > other Gammaproteobacteria > Pseudomonas)
The steps and any description are KEGG's general ones. This genome's genes are matched to them by orthology.
Only part of this genome's gene assignments is listed here.
Class: Metabolism > Nucleotide metabolism

Pyrimidine degradation, uracil => beta-alanine, thymine => 3-aminoisobutanoate (module M00046, complete in this genome):
Step 1: Uracil <=> 5,6-Dihydrouracil. 5,6-Dihydrouracil + NAD+ <=> Uracil + NADH + H+ (R00977, EC 1.3.1.1). Catalysed by dihydropyrimidine dehydrogenase (NAD+) subunit PreA: preA (QYQ93_18395).
Step 2: 5,6-Dihydrouracil <=> 3-Ureidopropionate. 5,6-Dihydrouracil + H2O <=> 3-Ureidopropionate (R02269, EC 3.5.2.2). Catalysed by dihydropyrimidinase: hydA (QYQ93_18385).
Step 3: 3-Ureidopropionate => beta-Alanine. 3-Ureidopropionate + H2O <=> beta-Alanine + CO2 + Ammonia (R00905, EC 3.5.1.6). Catalysed by beta-ureidopropionase / N-carbamoyl-L-amino-acid hydrolase: QYQ93_18375.
Step 4: New starting compound: Thymine <=> (R)-5,6-Dihydrothymine. (R)-5,6-Dihydrothymine + NAD+ <=> Thymine + NADH + H+ (R11026, EC 1.3.1.1). Catalysed by dihydropyrimidine dehydrogenase (NAD+) subunit PreA: preA.
Step 5: (R)-5,6-Dihydrothymine <=> (R)-3-Ureidoisobutyrate. (R)-5,6-Dihydrothymine + H2O <=> (R)-3-Ureidoisobutyrate (R03055, EC 3.5.2.2). Catalysed by dihydropyrimidinase: hydA.
Step 6: (R)-3-Ureidoisobutyrate => (R)-3-Amino-2-methylpropanoate. (R)-3-Ureidoisobutyrate + H2O <=> (R)-3-Amino-2-methylpropanoate + CO2 + Ammonia (R04666, EC 3.5.1.6). Catalysed by beta-ureidopropionase / N-carbamoyl-L-amino-acid hydrolase: QYQ93_18375.

Pyrimidine deoxyribonucleotide biosynthesis, UDP => dTTP (module M00938, complete in this genome):
Step 1: UDP => dUDP. Reaction R02018.
Step 2: dUDP <=> dUTP. ATP + dUDP <=> ADP + dUTP (R02331, EC 2.7.4.6). Catalysed by nucleoside-diphosphate kinase: ndk (QYQ93_23945).
Step 3: dUTP => dUMP. dUTP + H2O <=> dUMP + Diphosphate (R02100, EC 3.6.1.23). Catalysed by dUTP diphosphatase: dut (QYQ93_00115).
Step 4: dUMP => dTMP. Reaction R02101 or R06613.
Step 5: dTMP => dTDP. ATP + dTMP <=> ADP + dTDP (R02094, EC 2.7.4.9). Catalysed by dTMP kinase: QYQ93_06155.
Step 6: dTDP <=> dTTP. ATP + dTDP <=> ADP + dTTP (R02093, EC 2.7.4.6). Catalysed by nucleoside-diphosphate kinase: ndk.

Pyrimidine ribonucleotide biosynthesis, UMP => UDP/UTP,CDP/CTP (module M00052, partly present):
Step 1: UMP <=> UDP. ATP + UMP <=> ADP + UDP (R00158, EC 2.7.4.22). Catalysed by uridylate kinase: pyrH (QYQ93_07315).
Step 2: UDP <=> UTP. ATP + UDP <=> ADP + UTP (R00156, EC 2.7.4.6). Catalysed by nucleoside-diphosphate kinase: ndk.
Step 3: UTP => CTP. Reaction R00571 or R00573.
Step 4: CTP <=> CDP. ATP + CDP <=> ADP + CTP (R00570, EC 2.7.4.6). Catalysed by nucleoside-diphosphate kinase: ndk.

Further reactions:
- L-Glutamine => Carbamoyl phosphate. 2 ATP + L-Glutamine + HCO3- + H2O <=> 2 ADP + Orthophosphate + L-Glutamate + Carbamoyl phosphate (R00575, EC 6.3.5.5). Catalysed by carbamoyl-phosphate synthase large subunit: carB (QYQ93_24795); carbamoyl-phosphate synthase small subunit: carA (QYQ93_24800).
- N-Carbamoyl-L-aspartate <=> (S)-Dihydroorotate. (S)-Dihydroorotate + H2O <=> N-Carbamoyl-L-aspartate (R01993, EC 3.5.2.3). Catalysed by dihydroorotase: pyrC (QYQ93_06695).
- Orotate + 5-Phospho-alpha-D-ribose 1-diphosphate <=> Orotidine 5'-phosphate. Orotidine 5'-phosphate + Diphosphate <=> Orotate + 5-Phospho-alpha-D-ribose 1-diphosphate (R01870, EC 2.4.2.10). Catalysed by orotate phosphoribosyltransferase: pyrE (QYQ93_00130).
- Orotidine 5'-phosphate => UMP. Orotidine 5'-phosphate <=> UMP + CO2 (R00965, EC 4.1.1.23). Catalysed by orotidine-5'-phosphate decarboxylase: pyrF (QYQ93_10015).
- Uracil => UMP. UMP + Diphosphate <=> Uracil + 5-Phospho-alpha-D-ribose 1-diphosphate (R00966, EC 2.4.2.9). Catalysed by uracil phosphoribosyltransferase: upp (QYQ93_05455); pyrimidine operon attenuation protein / uracil phosphoribosyltransferase: pyrR (QYQ93_27445).
- UMP => Uridine. UMP + H2O <=> Uridine + Orthophosphate (R00963, EC 3.1.3.5). Catalysed by 5'/3'-nucleotidase: surE (QYQ93_07450).
- UMP => Uracil. UMP + H2O <=> Uracil + D-Ribose 5-phosphate (R12955, EC 3.2.2.10). Catalysed by pyrimidine/purine-5'-nucleotide nucleosidase: ppnN (QYQ93_08960).
- dUMP => dUDP. ATP + dUMP <=> ADP + dUDP (R02098, EC 2.7.4.9). Catalysed by dTMP kinase: QYQ93_06155.
- dUMP => Deoxyuridine. dUMP + H2O <=> Deoxyuridine + Orthophosphate (R02102, EC 3.1.3.5). Catalysed by 5'/3'-nucleotidase: surE.
- dTMP => Thymidine. dTMP + H2O <=> Thymidine + Orthophosphate (R01569, EC 3.1.3.5). Catalysed by 5'/3'-nucleotidase: surE.
- dTMP => Thymine. dTMP + H2O <=> Thymine + 2-Deoxy-D-ribose 1-phosphate (R12956, EC 3.2.2.10). Catalysed by pyrimidine/purine-5'-nucleotide nucleosidase: ppnN.
- dTTP => dTMP. dTTP + H2O <=> dTMP + Diphosphate (R11323, EC 3.6.1.9). Catalysed by nucleoside triphosphate diphosphatase: mazG (QYQ93_20980).
- UTP => UMP. UTP + H2O <=> UMP + Diphosphate (R00662, EC 3.6.1.9). Catalysed by nucleoside triphosphate diphosphatase: mazG.
- CTP => CMP. CTP + H2O <=> CMP + Diphosphate (R00515, EC 3.6.1.9). Catalysed by nucleoside triphosphate diphosphatase: mazG.
- CMP => Cytosine. CMP + H2O <=> Cytosine + D-Ribose 5-phosphate (R00510, EC 3.2.2.10). Catalysed by pyrimidine/purine-5'-nucleotide nucleosidase: ppnN.
- Cytosine => Uracil. Cytosine + H2O <=> Uracil + Ammonia (R00974, EC 3.5.4.1). Catalysed by cytosine/creatinine deaminase: codA (QYQ93_10665).
- CMP => Cytidine. CMP + H2O <=> Cytidine + Orthophosphate (R00511, EC 3.1.3.5). Catalysed by 5'/3'-nucleotidase: surE.
- CMP <=> CDP. ATP + CMP <=> ADP + CDP (R00512, EC 2.7.4.25). Catalysed by CMP/dCMP kinase: cmk (QYQ93_09100).
- dCDP <=> dCTP. ATP + dCDP <=> ADP + dCTP (R02326, EC 2.7.4.6). Catalysed by nucleoside-diphosphate kinase: ndk.
- dCMP => Deoxycytidine. dCMP + H2O <=> Deoxycytidine + Orthophosphate (R01664, EC 3.1.3.5). Catalysed by 5'/3'-nucleotidase: surE.
- dCMP <=> dCDP. ATP + dCMP <=> ADP + dCDP (R01665, EC 2.7.4.25). Catalysed by CMP/dCMP kinase: cmk.
- 2'-Deoxy-5-hydroxymethylcytidine-5'-diphosphate => 2'-Deoxy-5-hydroxymethylcytidine-5'-triphosphate. 2'-Deoxy-5-hydroxymethylcytidine-5'-diphosphate + ATP <=> 2'-Deoxy-5-hydroxymethylcytidine-5'-triphosphate + ADP (R00139, EC 2.7.4.6). Catalysed by nucleoside-diphosphate kinase: ndk.
- dCTP => dUTP. dCTP + H2O <=> dUTP + Ammonia (R02325, EC 3.5.4.13). Catalysed by dCTP deaminase: dcd (QYQ93_07475).
- 5-Methylcytosine => Thymine. 5-Methylcytosine + H2O <=> Thymine + Ammonia (R01411, EC 3.5.4.1). Catalysed by cytosine/creatinine deaminase: codA.
- 3'-UMP => Uridine. 3'-UMP + H2O <=> Uridine + Orthophosphate (R01877, EC 3.1.3.6). Catalysed by 5'/3'-nucleotidase: surE.
- 3'-CMP => Cytidine. 3'-CMP + H2O <=> Cytidine + Orthophosphate (R02370, EC 3.1.3.6). Catalysed by 5'/3'-nucleotidase: surE.

Modules complete in this genome:
- Pyrimidine degradation, uracil => beta-alanine, thymine => 3-aminoisobutanoate (M00046)
- Pyrimidine deoxyribonucleotide biosynthesis, UDP => dTTP (M00938)
